Organism: Tarenaya hassleriana
Source: MapMan bin assignment (PLAZA 5.0)

Genes assigned to this bin (1):
- THA.LOC104821010

MapMan bin: External stimuli response > temperature > sensing and signalling > temperature sensor protein (CNGC2)
Identifier: 26.4.1.1
Parent bin: External stimuli response > temperature > sensing and signalling
